Organism: Roseinatronobacter bogoriensis subsp. barguzinensis. Proteins placed by automatic annotation (unreviewed entries).

Member: long-chain-acyl-CoA dehydrogenase (EC 1.3.8.8); medium-chain acyl-CoA dehydrogenase (EC 1.3.8.7). Genes: fadE (BG454_08620, A0A2K8KD91)
  a long-chain 2,3-saturated fatty acyl-CoA + oxidized [electron-transfer flavoprotein] + H(+) = a long-chain (2E)-enoyl-CoA + reduced [electron-transfer flavoprotein] [RHEA:17721]
  a medium-chain 2,3-saturated fatty acyl-CoA + oxidized [electron-transfer flavoprotein] + H(+) = a medium-chain (2E)-enoyl-CoA + reduced [electron-transfer flavoprotein] [RHEA:14477]
Member: 3-hydroxyacyl-CoA dehydrogenase (EC 1.1.1.35). Genes: BG454_08610 (A0A2K8K8V2), BG454_14565 (A0A2K8KFZ0), BG454_02850 (A0A2K8KI28)
  a (3S)-3-hydroxyacyl-CoA + NAD(+) = a 3-oxoacyl-CoA + NADH + H(+) [RHEA:22432]

Pathway: fatty acid beta-oxidation (lipid metabolism) in Roseinatronobacter bogoriensis subsp. barguzinensis.
